Carbohydrate-active enzymes of one genome, by CAZy family (JGI protein ids).
Glycoside Hydrolases (GH) in 116 proteins; GlycosylTransferases (GT) in 93 proteins; Carbohydrate Esterases (CE) in 8 proteins; Auxiliary Activitys (AA) in 20 proteins; Carbohydrate-Binding Modules (CBM) in 22 proteins

GH1 (1): 1202
GH2 (4): 1777; 1978; 2230; 4406
GH3 (3): 4243; 3459; 6877
GH5 (4): 3406; 6671; 6887; 1071
GH12 (1): 75
GH13+GH133 (1): 200
GH15+CBM20 (1): 7661
GH16 (18): 6744; 2171; 5721; 5291; 4526; 7024; 4125; 5273; 4942; 6509; 549; 6167; 4533; 5768; 2051; 89; 3602; 7978
GH17 (5): 3684; 734; 6185; 5820; 7961
GH18 (12): 4898; 5802; 2821; 4917; 5999; 3946; 4916; 6311; 3112; 7450; 4281; 3216
GH18+CBM1 (1): 4013
GH20 (1): 360
GH27+CBM13 (1): 1982
GH28 (1): 4130
GH30 (1): 5093
GH31 (2): 4326; 2802
GH35 (1): 1983
GH36 (1): 6621
GH37 (3): 1843; 3917; 6022
GH38 (1): 5231
GH47 (7): 6669; 5599; 6344; 6803; 3756; 5331; 3965
GH55 (2): 3440; 3021
GH63 (1): 2780
GH64 (2): 1900; 6510
GH65 (1): 4409
GH72 (3): 1613; 7226; 2335
GH72+CBM43 (2): 2686; 4110
GH75 (1): 2968
GH76 (8): 4354; 1767; 3374; 640; 7047; 544; 4937; 185
GH81 (1): 6908
GH92 (1): 7022
GH95 (1): 1968
GH114 (1): 1964
GH125 (4): 3136; 5512; 6859; 4616
GH128 (3): 7629; 4629; 5322
GH132 (2): 464; 6438
GH135 (2): 1965; 2510
GH152 (1): 2159
GH184 (1): 1918
GHnc (3): 1602; 7609; 4530
GT1 (7): 1525; 2956; 3292; 2904; 6517; 1776; 8136
GT2 (12): 72; 1568; 3428; 840; 349; 1717; 4439; 849; 7937; 841; 3366; 3122
GT3 (1): 3973
GT4 (4): 2339; 3729; 8146; 1967
GT8 (3): 1705; 3309; 784
GT15 (4): 3593; 3779; 282; 4637
GT17 (2): 2366; 5069
GT20 (3): 6784; 8008; 3204
GT21 (1): 2834
GT22 (4): 300; 7945; 4848; 2579
GT24 (1): 3715
GT31 (2): 511; 8233
GT32 (7): 3270; 1385; 4426; 2229; 3271; 2063; 50
GT33 (1): 661
GT34 (2): 5459; 5290
GT35 (1): 673
GT39 (3): 2877; 5594; 4002
GT41 (1): 816
GT48 (1): 3667
GT50 (1): 4572
GT57 (2): 3920; 3007
GT58 (1): 270
GT59 (1): 290
GT62 (3): 7795; 5253; 1600
GT66 (1): 1123
GT69 (1): 5593
GT71 (2): 8091; 4120
GT76 (1): 1781
GT90 (6): 4365; 3908; 8186; 6479; 1172; 1936
GTnc (14): 5122; 2053; 7263; 5483; 4617; 5889; 6839; 5720; 3873; 6951; 3149; 2449; 5140; 1713
CE4 (3): 1146; 4400; 3429
CE5 (2): 6402; 5120
CE9 (1): 6876
CE16 (1): 6699
AA1 (5): 3264; 1925; 3871; 148; 7132
AA2 (1): 7315
AA3 (6): 5799; 4597; 90; 2295; 1407; 432
AA5 (1): 6264
AA6 (1): 7308
AA9 (1): 343
AA11 (3): 2419; 2402; 2647
AA12 (2): 6823; 558
CBM18+GH18 (1): 1750
CBM21 (1): 3326
CBM48 (1): 5025
CBM48+GH13 (1): 6144
CBM50 (2): 2220; 8133
CBM50+CBM18+CBM18+CBM18 (1): 3022
CBM50+CBM50 (1): 2367
CBM50+CBM50+CBM18+GH18 (3): 8128; 2040; 2369
CBM87+CE18 (1): 1963
CBMnc (1): 3797

This is Drechmeria coniospora ARSEF 6962 (Dreco1).